Organism: Mesorhizobium helmanticense. Proteins placed by automatic annotation (unreviewed entries).

Member: 4-hydroxybenzoate polyprenyltransferase (EC 2.5.1.39). Genes: ubiA (C9427_15890, A0A2T4IVH5)
  all-trans-octaprenyl diphosphate + 4-hydroxybenzoate = 4-hydroxy-3-(all-trans-octaprenyl)benzoate + diphosphate [RHEA:27782]
Member: 2-methoxy-6-polyprenyl-1,4-benzoquinol methylase (EC 2.1.1.201); demethylmenaquinone methyltransferase (EC 2.1.1.163). Genes: ubiE (C9427_12610, A0A2T4IWE4)
  a 2-methoxy-6-(all-trans-polyprenyl)benzene-1,4-diol + S-adenosyl-L-methionine = a 5-methoxy-2-methyl-3-(all-trans-polyprenyl)benzene-1,4-diol + S-adenosyl-L-homocysteine + H(+) [RHEA:28286]
  a 2-demethylmenaquinol + S-adenosyl-L-methionine = a menaquinol + S-adenosyl-L-homocysteine + H(+) [RHEA:42640]
Member: 3-demethylubiquinol 3-O-methyltransferase (EC 2.1.1.64); 2-polyprenyl-6-hydroxyphenol methylase (EC 2.1.1.222). Genes: ubiG (C9427_22705, A0A2T4IR94)
  a 3-demethylubiquinol + S-adenosyl-L-methionine = a ubiquinol + S-adenosyl-L-homocysteine + H(+) [RHEA:44380]
  a 3-(all-trans-polyprenyl)benzene-1,2-diol + S-adenosyl-L-methionine = a 2-methoxy-6-(all-trans-polyprenyl)phenol + S-adenosyl-L-homocysteine + H(+) [RHEA:31411]
Other members. Genes: C9427_31515 (A0A2T4ILF0), C9427_28440 (A0A2T4IMY0), C9427_23825 (A0A2T4IQT7), ubiB (C9427_12615, A0A2T4IWG1), C9427_03335 (A0A2T4J2N4)

Pathway: ubiquinone biosynthesis (cofactor biosynthesis) in Mesorhizobium helmanticense.
